A KEGG organism pathway
Organism: Treponema rectale (Prokaryotes > Bacteria > Spirochaetota > Treponema)
The steps and any description are KEGG's general ones. This genome's genes are matched to them by orthology.

[Reaction sequence 1]
1. L-Aspartate => 4-Phospho-L-aspartate. ATP + L-Aspartate <=> ADP + 4-Phospho-L-aspartate (R00480, EC 2.7.2.4). Catalysed by aspartate kinase: DYE49_01785, DYE49_08130; bifunctional aspartokinase / homoserine dehydrogenase 1: DYE49_08015.
2. 4-Phospho-L-aspartate => L-Aspartate 4-semialdehyde. L-Aspartate 4-semialdehyde + Orthophosphate + NADP+ <=> 4-Phospho-L-aspartate + NADPH + H+ (R02291, EC 1.2.1.11). Catalysed by aspartate-semialdehyde dehydrogenase: DYE49_00695.
3. L-Aspartate 4-semialdehyde => (2S,4S)-4-Hydroxy-2,3,4,5-tetrahydrodipicolinate. L-Aspartate 4-semialdehyde + Pyruvate <=> (2S,4S)-4-Hydroxy-2,3,4,5-tetrahydrodipicolinate + H2O (R10147, EC 4.3.3.7). Catalysed by 4-hydroxy-tetrahydrodipicolinate synthase: DYE49_01760.
4. (2S,4S)-4-Hydroxy-2,3,4,5-tetrahydrodipicolinate => 2,3,4,5-Tetrahydrodipicolinate. 2,3,4,5-Tetrahydrodipicolinate + NAD+ + H2O <=> (2S,4S)-4-Hydroxy-2,3,4,5-tetrahydrodipicolinate + NADH + H+ (R04198, EC 1.17.1.8). Catalysed by 4-hydroxy-tetrahydrodipicolinate reductase: DYE49_01765, dapB (DYE49_08065). Alternatively: 2,3,4,5-Tetrahydrodipicolinate + NADP+ + H2O <=> (2S,4S)-4-Hydroxy-2,3,4,5-tetrahydrodipicolinate + NADPH + H+ (R04199, EC 1.17.1.8). Catalysed by 4-hydroxy-tetrahydrodipicolinate reductase: DYE49_01765, dapB.
5. 2,3,4,5-Tetrahydrodipicolinate <=> LL-2,6-Diaminoheptanedioate. LL-2,6-Diaminoheptanedioate + 2-Oxoglutarate <=> 2,3,4,5-Tetrahydrodipicolinate + L-Glutamate + H2O (R07613, EC 2.6.1.83). Catalysed by LL-diaminopimelate aminotransferase: DYE49_01775, DYE49_07105.
6. LL-2,6-Diaminoheptanedioate <=> meso-2,6-Diaminoheptanedioate (R02735, EC 5.1.1.7). Catalysed by diaminopimelate epimerase: DYE49_01770.
7. meso-2,6-Diaminoheptanedioate => L-Lysine. meso-2,6-Diaminoheptanedioate <=> L-Lysine + CO2 (R00451, EC 4.1.1.20). Catalysed by diaminopimelate decarboxylase: lysA (DYE49_01780), DYE49_06120.

[Reaction sequence 2 (genes listed for only part of it)]
1. L-Aspartate => 4-Phospho-L-aspartate. Reaction R00480 (DYE49_01785, DYE49_08130, DYE49_08015), as in step 1 of reaction sequence 1.
2. 4-Phospho-L-aspartate => L-Aspartate 4-semialdehyde. Reaction R02291 (DYE49_00695), as in step 2 of reaction sequence 1.
3. L-Aspartate 4-semialdehyde => (2S,4S)-4-Hydroxy-2,3,4,5-tetrahydrodipicolinate. Reaction R10147 (DYE49_01760), as in step 3 of reaction sequence 1.
4. (2S,4S)-4-Hydroxy-2,3,4,5-tetrahydrodipicolinate => 2,3,4,5-Tetrahydrodipicolinate. Reaction R04198 (DYE49_01765, dapB), as in step 4 of reaction sequence 1. Alternatively: Reaction R04199 (DYE49_01765, dapB), as in step 4 of reaction sequence 1.
5. 2,3,4,5-Tetrahydrodipicolinate => N-Succinyl-2-L-amino-6-oxoheptanedioate. Reaction R04365. No gene is listed for this step.
6. N-Succinyl-2-L-amino-6-oxoheptanedioate <=> N-Succinyl-LL-2,6-diaminoheptanedioate. N-Succinyl-LL-2,6-diaminoheptanedioate + 2-Oxoglutarate <=> N-Succinyl-2-L-amino-6-oxoheptanedioate + L-Glutamate (R04475, EC 2.6.1.17). Catalysed by acetylornithine/N-succinyldiaminopimelate aminotransferase: DYE49_07250.
7. N-Succinyl-LL-2,6-diaminoheptanedioate => LL-2,6-Diaminoheptanedioate. N-Succinyl-LL-2,6-diaminoheptanedioate + H2O <=> Succinate + LL-2,6-Diaminoheptanedioate (R02734, EC 3.5.1.18). Catalysed by succinyl-diaminopimelate desuccinylase: DYE49_02150, DYE49_08205.
8. LL-2,6-Diaminoheptanedioate <=> meso-2,6-Diaminoheptanedioate. Reaction R02735 (DYE49_01770), as in step 6 of reaction sequence 1.
9. meso-2,6-Diaminoheptanedioate => L-Lysine. Reaction R00451 (lysA, DYE49_06120), as in step 7 of reaction sequence 1.

[Further reactions]
  UDP-N-acetylmuramoyl-L-alanyl-gamma-D-glutamyl-meso-2,6-diaminopimelate => UDP-N-acetylmuramoyl-L-alanyl-D-glutamyl-6-carboxy-L-lysyl-D-alanyl-D-alanine. ATP + UDP-N-acetylmuramoyl-L-alanyl-gamma-D-glutamyl-meso-2,6-diaminopimelate + D-Alanyl-D-alanine <=> ADP + Orthophosphate + UDP-N-acetylmuramoyl-L-alanyl-D-glutamyl-6-carboxy-L-lysyl-D-alanyl-D-alanine (R04617, EC 6.3.2.10). Catalysed by UDP-N-acetylmuramoyl-tripeptide--D-alanyl-D-alanine ligase: DYE49_07450.
  L-Homoserine <=> L-Aspartate 4-semialdehyde. L-Homoserine + NAD+ <=> L-Aspartate 4-semialdehyde + NADH + H+ (R01773, EC 1.1.1.3). Catalysed by bifunctional aspartokinase / homoserine dehydrogenase 1: DYE49_08015.
  L-Homoserine <=> L-Aspartate 4-semialdehyde. L-Homoserine + NADP+ <=> L-Aspartate 4-semialdehyde + NADPH + H+ (R01775, EC 1.1.1.3). Catalysed by bifunctional aspartokinase / homoserine dehydrogenase 1: DYE49_08015.

This pathway is Lysine biosynthesis - Treponema rectale.
KEGG pathway trc00300
Class: Metabolism > Amino acid metabolism

[Modules complete in this genome]
  Lysine biosynthesis, DAP aminotransferase pathway, aspartate => lysine (M00527)
